# A6IBK9
Organism: Rattus norvegicus (translated from human by orthology)
Evidence: text mining, prediction, high-throughput screens or automatic expansion of pathway diagrams; not curated as such by hand
Identifier: A6IBK9

Text-mined or predicted regulation:
- A6HC66 regulates transcription of A6IBK9 [PAZAR, DoRothEA confidence D; PMID 21447827]
- Transcription factors without a cited paper, each regulates transcription of A6IBK9: A0A8I5ZMQ8, A6IHU9, Egr1, Epas1, Esr1, Ets1, Fos, Foxa1, Gata2, Gata3, Hnf4a, Prdm14, Tal1, Tfap2c, Tp53 [PAZAR, DoRothEA confidence D]; A0A8I6AKC1, Atf2, Ncoa3 [ReMap, DoRothEA confidence D]; Atf3, Max, Nfe2, Usf2, Yy1 [ENCODE-proximal]; Mitf [HOCOMOCO, PAZAR, DoRothEA confidence C]